2259134.3 (emmamglass/PATHGENN): Xylene degradation
Organism: Sutterella megalosphaeroides
4 reactions and 1 gene.
The model file names no subsystems; reactions are grouped by the subsystem or pathway that their identifiers have in BiGG, VMH, KEGG or MetaCyc, so a group may be only a fragment of its pathway.
Identifiers like hoh:Hoch_5279 are KEGG genes, often of other species, which seem to stand in for this genome's matching genes.

1. rxn03603, EC 1.14.12.-
   Toluate + NADPH + O2 + H+ => 4-Methylcyclohexa-3,5-diene-1,2-cis-diol-1-carboxylic acid + NADP  (cytosol)
   Genes: hoh:Hoch_5279

2. rxn03728, EC 1.14.12.-
   o-Toluate + NADH + O2 + H+ => 1,2-Dihydroxy-6-methylcyclohexa-3,5-dienecarboxylate + NAD  (cytosol)
   Genes: hoh:Hoch_5279

3. benzoate 1,2-dioxygenase, EC 1.14.12.-
   NADH + O2 + H+ + Toluate => 4-Methylcyclohexa-3,5-diene-1,2-cis-diol-1-carboxylic acid + NAD  (cytosol)
   Genes: hoh:Hoch_5279

4. benzoate 1,2-dioxygenase, EC 1.14.12.-
   m-toluate + NADH + O2 + H+ => 1,2-Dihydroxy-3-methylcyclohexa-3,5-dienecarboxylate + NAD  (cytosol)
   Genes: hoh:Hoch_5279